Organism: Homo sapiens

Components:
1. SARM1 (NAD(+) hydrolase SARM1, UniProt Q6SZW1)
2. RTTN (Rotatin, UniProt Q86VV8)
3. SEC14L1 (SEC14-like protein 1, UniProt Q92503)
4. RADIL (Ras-associating and dilute domain-containing protein, UniProt Q96JH8)
5. VSIR (V-type immunoglobulin domain-containing suppressor of T-cell activation, UniProt Q9H7M9)
6. BRF2 (Transcription factor IIIB 50 kDa subunit, UniProt Q9HAW0)
7. HCST (Hematopoietic cell signal transducer, UniProt Q9UBK5)

hu.MAP: huMAP3_13320.1
Evidence: machine learning method evidence used in automatic assertion (ECO:0008004)

Complex: Predicted complex BRF2-HCST-RADIL-RTTN and others
Complex Portal accession: CPX-25456